1891097.9 (emmamglass/ProbioticsAndWomensHealth): Pyrimidine metabolism
Organism: Macrococcoides goetzii
70 reactions and 58 genes.
The model file names no subsystems; reactions are grouped by the subsystem or pathway that their identifiers have in BiGG, VMH, KEGG or MetaCyc, so a group may be only a fragment of its pathway.
Gene identifiers with a prefix, such as ccel:CCDG5_0433, appear to be sequence matches in KEGG and can belong to other species.

1. P1,P4-Bis(5'-Uridyl)-Tetraphosphate Uridylohydrolase, EC 3.6.1.17
   UppppU + H2O → UTP + H+ + UMP  (cytosol)
   Genes: ccel:CCDG5_0433 or hhw:NCTC503_00145

2. ATP:UDP phosphotransferase, EC 2.7.4.6
   ATP + UDP ⇌ ADP + UTP  (cytosol)
   Genes: macr:BHM04_03500

3. CTP synthase, EC 6.3.4.2
   H2O + ATP + L-Glutamine + UTP → ADP + Phosphate + L-Glutamate + CTP + 2 H+  (cytosol)
   Genes: hhm:BN341_18130 or macr:BHM04_12015

4. ATP:CDP phosphotransferase, EC 2.7.4.6
   ATP + CDP ⇌ ADP + CTP  (cytosol)
   Genes: macr:BHM04_03500

5. Ctp Diphosphohydrolase (Diphosphate-Forming), EC 3.6.1.-, 3.6.1.65, 3.6.1.8
   CTP + H2O → PPi + CMP + 2 H+  (cytosol)
   Genes: tli:Tlie_0772

6. Utp:Ammonia Ligase (Adp-Forming), EC 6.3.4.2
   ATP + NH3 + UTP → ADP + Phosphate + CTP + 2 H+  (cytosol)
   Genes: hhm:BN341_18130 or macr:BHM04_12015

7. Uridine triphosphate pyrophosphohydrolase, EC 3.6.1.19, 3.6.1.8
   H2O + UTP → PPi + 2 H+ + UMP  (cytosol)
   Genes: tli:Tlie_0772

8. Ump Kinase, EC 2.7.4.14, 2.7.4.22, 2.7.4.4
   ATP + H+ + UMP ⇌ ADP + UDP  (cytosol)
   Genes: macr:BHM04_04975 or macr:BHM04_03450

9. Rxnqt-4150, EC 3.1.3.5
   H2O + UMP → Uridine + Phosphate  (cytosol)
   Genes: eol:Emtol_2776 or nmk:CHR53_23625 or macr:BHM04_06755 or asan:AWM72_03730 or bana:BARAN1_0251 or ppol:X809_07520 or vpn:A21D_00711 or macr:BHM04_01290

10. Uridine:Phosphate Alpha-D-Ribosyltransferase, EC 2.4.2.2, 2.4.2.3
   Phosphate + Uridine ⇌ Uracil + Ribose 1-phosphate  (cytosol)
   Genes: macr:BHM04_11925

11. deoxyuridine:orthophosphate 2-deoxy-D-ribosyltransferase, EC 2.4.2.1, 2.4.2.23, 2.4.2.3
   Deoxyuridine + Phosphate ⇌ Uracil + deoxyribose-1-phosphate  (cytosol)
   Genes: macr:BHM04_09630 or macr:BHM04_11925

12. UMP diphosphorylase, EC 2.4.2.9
   Uracil + PRPP → PPi + H+ + UMP  (cytosol)
   Genes: macr:BHM04_05600 or macr:BHM04_12105

13. ITP:uridine 5'-phosphotransferase, EC 2.7.1.48
   ITP + Uridine ⇌ H+ + IDP + UMP  (cytosol)
   Genes: macr:BHM04_05480 or macr:BHM04_02705

14. ITP:cytidine 5'-phosphotransferase, EC 2.7.1.48
   ITP + Cytidine ⇌ CMP + H+ + IDP  (cytosol)
   Genes: macr:BHM04_05480 or macr:BHM04_02705

15. dUTP:uridine 5'-phosphotransferase, EC 2.7.1.48
   Uridine + dUTP ⇌ H+ + UMP + dUDP  (cytosol)
   Genes: macr:BHM04_05480 or macr:BHM04_02705

16. dGTP:uridine 5'-phosphotransferase, EC 2.7.1.48
   dGTP + Uridine ⇌ H+ + UMP + dGDP  (cytosol)
   Genes: macr:BHM04_05480 or macr:BHM04_02705

17. GTP:uridine 5'-phosphotransferase, EC 2.7.1.48
   GTP + Uridine ⇌ GDP + H+ + UMP  (cytosol)
   Genes: macr:BHM04_05480 or macr:BHM04_02705

18. UTP:uridine 5'-phosphotransferase, EC 2.7.1.48
   UTP + Uridine ⇌ UDP + H+ + UMP  (cytosol)
   Genes: macr:BHM04_05480 or macr:BHM04_02705

19. dCTP:uridine 5'-phosphotransferase, EC 2.7.1.48
   Uridine + dCTP ⇌ H+ + UMP + dCDP  (cytosol)
   Genes: macr:BHM04_05480 or macr:BHM04_02705

20. dTTP:uridine 5'-phosphotransferase, EC 2.7.1.48
   Uridine + TTP ⇌ H+ + UMP + dTDP  (cytosol)
   Genes: macr:BHM04_05480 or macr:BHM04_02705

21. ATP:uridine 5'-phosphotransferase, EC 2.7.1.48
   ATP + Uridine ⇌ ADP + H+ + UMP  (cytosol)
   Genes: macr:BHM04_05480 or macr:BHM04_02705

22. dATP:uridine 5'-phosphotransferase, EC 2.7.1.48
   dATP + Uridine ⇌ H+ + UMP + dADP  (cytosol)
   Genes: macr:BHM04_05480 or macr:BHM04_02705

23. dATP:cytidine 5'-phosphotransferase, EC 2.7.1.48
   dATP + Cytidine ⇌ CMP + H+ + dADP  (cytosol)
   Genes: macr:BHM04_05480 or macr:BHM04_02705

24. Dtdp Phosphotransferase, EC 2.7.4.6
   dTDP + ATP ⇌ TTP + ADP  (cytosol)
   Genes: macr:BHM04_03500

25. dTTP:cytidine 5'-phosphotransferase, EC 2.7.1.48
   TTP + Cytidine ⇌ CMP + H+ + dTDP  (cytosol)
   Genes: macr:BHM04_05480 or macr:BHM04_02705

26. Thymidylate Kinase, EC 2.7.4.12, 2.7.4.13, 2.7.4.9
   ATP + H+ + dTMP ⇌ ADP + dTDP  (cytosol)
   Genes: macr:BHM04_10985

27. 2'-Deoxycytidine diphosphate:oxidized-thioredoxin 2'-oxidoreductase, EC 1.17.4.1
   CDP + trdrd ⇌ dCDP + H2O + trdox  (cytosol)
   Genes: pzi:CWO85_01355 or macr:BHM04_07130 or macr:BHM04_07135

28. Dcdp Phosphotransferase, EC 2.7.4.6
   ATP + dCDP ⇌ dCTP + ADP  (cytosol)
   Genes: macr:BHM04_03500

29. dCTP:cytidine 5'-phosphotransferase, EC 2.7.1.48
   dCTP + Cytidine ⇌ CMP + H+ + dCDP  (cytosol)
   Genes: macr:BHM04_05480 or macr:BHM04_02705

30. Cytidylate Kinase, EC 2.7.4.14, 2.7.4.25
   ATP + H+ + dCMP ⇌ ADP + dCDP  (cytosol)
   Genes: macr:BHM04_03450

31. Thioredoxin Reductase (Nadph), EC 1.6.4.5, 1.8.1.9
   trdox + NADPH + H+ ⇌ trdrd + NADP  (cytosol)
   Genes: nom:AAT17_05375 or macr:BHM04_06960 or myn:MyAD_13165 or emt:CPZ25_015905 or elm:ELI_0642 or tnr:Thena_0898 or macr:BHM04_03440 or tfa:BW733_11380

32. 2'-Deoxyuridine 5'-diphosphate:oxidized-thioredoxin, EC 1.17.4.1
   UDP + trdrd ⇌ dUDP + H2O + trdox  (cytosol)
   Genes: pzi:CWO85_01355 or macr:BHM04_07130 or macr:BHM04_07135

33. Dudp Phosphotransferase, EC 2.7.4.6
   ATP + dUDP ⇌ ADP + dUTP  (cytosol)
   Genes: macr:BHM04_03500

34. Dutp Pyrophosphatase, EC 3.6.1.19, 3.6.1.23
   dUTP + H2O → PPi + 2 H+ + dUMP  (cytosol)
   Genes: ntr:B0W44_04475 or mcak:MCCS_14200 or macr:BHM04_02355 or pbq:C3V37_07720

35. 5'-Nucleotidase (Dump), EC 3.1.3.5
   dUMP + H2O → Phosphate + Deoxyuridine  (cytosol)
   Genes: msq:BKP64_14525 or eol:Emtol_2776 or nmk:CHR53_23625 or macr:BHM04_06755 or asan:AWM72_03730 or bana:BARAN1_0251 or ppol:X809_07520 or vpn:A21D_00711 or macr:BHM04_01290

36. Deoxycytidine aminohydrolase, EC 3.5.4.14, 3.5.4.5
   H2O + H+ + Deoxycytidine ⇌ NH3 + Deoxyuridine  (cytosol)
   Genes: macr:BHM04_10455 or macr:BHM04_02885

37. ATP:deoxyuridine 5'-phosphotransferase, EC 2.7.1.21
   ATP + Deoxyuridine ⇌ ADP + H+ + dUMP  (cytosol)
   Genes: macr:BHM04_12065

38. Dcmp Aminohydrolase, EC 3.5.4.12
   H2O + H+ + dCMP ⇌ NH3 + dUMP  (cytosol)
   Genes: macr:BHM04_02780

39. 5,10-Methylenetetrahydrofolate:dUMP C-methyltransferase, EC 2.1.1.45
   5-10-Methylenetetrahydrofolate + dUMP → dTMP + Dihydrofolate  (cytosol)
   Genes: macr:BHM04_03730

40. 5'-nucleotidase (dTMP), EC 3.1.3.35, 3.1.3.5
   dTMP + H2O → Thymidine + Phosphate  (cytosol)
   Genes: msq:BKP64_14525 or eol:Emtol_2776 or nmk:CHR53_23625 or macr:BHM04_06755 or asan:AWM72_03730 or bana:BARAN1_0251 or ppol:X809_07520 or vpn:A21D_00711 or macr:BHM04_01290

41. Thymidine:Phosphate Deoxy-Alpha-D-Ribosyltransferase, EC 2.4.2.2, 2.4.2.4
   Phosphate + Thymidine ⇌ Thymine + deoxyribose-1-phosphate  (cytosol)
   Genes: macr:BHM04_11925

42. 5-Methylcytosine aminohydrolase, EC 3.5.4.1
   5-Methylcytosine + H2O + H+ ⇌ Thymine + NH3  (cytosol)
   Genes: sfa:Sfla_2548

43. ATP:thymidine 5'-phosphotransferase, EC 2.7.1.21
   Thymidine + ATP ⇌ dTMP + ADP + H+  (cytosol)
   Genes: macr:BHM04_12065

44. ATP:dUMP phosphotransferase, EC 2.7.4.4, 2.7.4.9
   ATP + H+ + dUMP ⇌ ADP + dUDP  (cytosol)
   Genes: macr:BHM04_10985

45. dUTP:cytidine 5'-phosphotransferase, EC 2.7.1.48
   dUTP + Cytidine ⇌ CMP + H+ + dUDP  (cytosol)
   Genes: macr:BHM04_05480 or macr:BHM04_02705

46. dGTP:cytidine 5'-phosphotransferase, EC 2.7.1.48
   dGTP + Cytidine ⇌ CMP + H+ + dGDP  (cytosol)
   Genes: macr:BHM04_05480 or macr:BHM04_02705

47. Cytidine:orthophosphate alpha-D-ribosyltransferase, EC 2.4.2.2
   Cytosine + Ribose 1-phosphate → Phosphate + Cytidine  (cytosol)
   Genes: macr:BHM04_11925

48. Cytidine Deaminase, EC 3.5.4.5
   H2O + H+ + Cytidine ⇌ NH3 + Uridine  (cytosol)
   Genes: macr:BHM04_10455 or macr:BHM04_02885

49. UTP:cytidine 5'-phosphotransferase, EC 2.7.1.48
   UTP + Cytidine ⇌ UDP + CMP + H+  (cytosol)
   Genes: macr:BHM04_05480 or macr:BHM04_02705

50. ATP:cytidine 5'-phosphotransferase, EC 2.7.1.-, 2.7.1.213, 2.7.1.48
   ATP + Cytidine ⇌ ADP + CMP + H+  (cytosol)
   Genes: macr:BHM04_05480 or macr:BHM04_02705

51. GTP:cytidine 5'-phosphotransferase, EC 2.7.1.-, 2.7.1.48
   GTP + Cytidine ⇌ GDP + CMP + H+  (cytosol)
   Genes: macr:BHM04_05480 or macr:BHM04_02705

52. Cytidine-5'-Monophosphate Phosphohydrolase, EC 3.1.3.5, 3.1.3.91
   H2O + CMP → Cytidine + Phosphate  (cytosol)
   Genes: eol:Emtol_2776 or nmk:CHR53_23625 or macr:BHM04_06755 or asan:AWM72_03730 or bana:BARAN1_0251 or ppol:X809_07520 or vpn:A21D_00711 or macr:BHM04_01290

53. CARBPSYN-RXN, EC 6.3.5.5
   H2O + 2 ATP + L-Glutamine + H2CO3 → Carbamoylphosphate + 2 ADP + Phosphate + L-Glutamate + 2 H+  (cytosol)
   Genes: haxi:HAALTHF_04080n or macr:BHM04_05575 or macr:BHM04_05580

54. ASPCARBTRANS-RXN, EC 2.1.3.2
   L-Aspartate + Carbamoylphosphate → N-Carbamoyl-L-aspartate + Phosphate + H+  (cytosol)
   Genes: macr:BHM04_05590

55. Dihydroorotase, EC 3.5.2.3
   H+ + N-Carbamoyl-L-aspartate ⇌ H2O + S-Dihydroorotate  (cytosol)
   Genes: macr:BHM04_05585

56. (S)-Dihydroorotate:Nad+ Oxidoreductase, EC 1.3.1.14, 1.3.3.2
   S-Dihydroorotate + NAD ⇌ Orotate + NADH + H+  (cytosol)
   Genes: macr:BHM04_05565

57. OPRT, EC 2.4.2.10
   Orotidylic acid + PPi + H+ ⇌ PRPP + Orotate  (cytosol)
   Genes: macr:BHM04_05555

58. Cytidine-5'-Monophosphate Phosphoribohydrolase, EC 3.2.2.10
   H2O + CMP ⇌ Cytosine + alpha-D-Ribose 5-phosphate  (cytosol)
   Genes: pds:CAY62_11200

59. Cytosine aminohydrolase, EC 3.5.4.1
   H2O + H+ + Cytosine → NH3 + Uracil  (cytosol)
   Genes: sfa:Sfla_2548

60. 3-Hydroxypropionate:Nadp+ Oxidoreductase, EC 1.1.1.-, 1.1.1.298
   Hydracrylic acid + NADP ⇌ 3-Oxopropanoate + NADPH + H+  (cytosol)
   Genes: fll:EI427_02480

61. 2',3'-Cyclic UMP 3'-nucleotidohydrolase, EC 3.1.4.16
   2',3'-Cyclic UMP + H2O ⇌ 3'-UMP + H+  (cytosol)
   Genes: nmk:CHR53_23625 or macr:BHM04_00530 or asan:AWM72_03730 or sarl:SAP2_17990 or vpn:A21D_00711 or macr:BHM04_01290

62. 3'-nucleotidase (3'-UMP), EC 3.1.3.6
   H2O + 3'-UMP → Phosphate + Uridine  (cytosol)
   Genes: nmk:CHR53_23625 or macr:BHM04_00530 or asan:AWM72_03730 or sarl:SAP2_17990 or vpn:A21D_00711 or macr:BHM04_01290

63. 2',3'-Cyclic CMP 3'-nucleotidohydrolase, EC 3.1.4.16
   2',3'-Cyclic CMP + H2O ⇌ 3'-CMP + H+  (cytosol)
   Genes: nmk:CHR53_23625 or macr:BHM04_00530 or asan:AWM72_03730 or sarl:SAP2_17990 or vpn:A21D_00711 or macr:BHM04_01290

64. 3'-nucleotidase (3'-cMP), EC 3.1.3.6
   H2O + 3'-CMP → Phosphate + Cytidine  (cytosol)
   Genes: nmk:CHR53_23625 or macr:BHM04_00530 or asan:AWM72_03730 or sarl:SAP2_17990 or vpn:A21D_00711 or macr:BHM04_01290

65. Atp:2'-Deoxy-5-Hydroxymethylcytidine-5'-Diphosphate Phosphotransferase, EC 2.7.4.6
   2'-Deoxy-5-hydroxymethylcytidine-5'-diphosphate + ATP ⇌ 2'-Deoxy-5-hydroxymethylcytidine-5'-triphosphate + ADP  (cytosol)
   Genes: macr:BHM04_03500

66. Cytidylate Kinase, EC 2.7.4.14, 2.7.4.25
   ATP + CMP + H+ ⇌ ADP + CDP  (cytosol)
   Genes: macr:BHM04_03450

67. Udpglucose Pyrophosphohydrolase, EC 3.6.1.45, 3.6.1.8, 3.6.1.9
   H2O + UDP-glucose → 2 H+ + Glucose-1-phosphate + UMP  (cytosol)
   Genes: tli:Tlie_0772

68. ODCase, EC 4.1.1.23
   H+ + Orotidylic acid → CO2 + UMP  (cytosol)
   Genes: macr:BHM04_05560

69. 5'-Nucleotidase (Dcmp), EC 3.1.3.-, 3.1.3.5
   dCMP + H2O → Deoxycytidine + Phosphate  (cytosol)
   Genes: msq:BKP64_14525 or eol:Emtol_2776 or nmk:CHR53_23625 or macr:BHM04_06755 or asan:AWM72_03730 or bana:BARAN1_0251 or ppol:X809_07520 or vpn:A21D_00711 or macr:BHM04_01290

70. ATP:deoxycitidine 5'-phosphotransferase, EC 2.7.1.145, 2.7.1.74
   ATP + Deoxycytidine ⇌ ADP + H+ + dCMP  (cytosol)
   Genes: macr:BHM04_11465